Organism: Triticum timopheevii subsp. timopheevii

Inferred computationally, by protein orthology, from the curated rice pathway; names of forms and residue numbers follow that pathway's proteins.

Steps in order:

1. homoserine kinase
Inputs: homoserine + ATP
Outputs: O-phospho-L-homoserine + ADP
Location: plastid stroma
Enzyme or catalyst: Homologues of GHMP kinases ATP-binding protein (LOC_OS02G58510.1) [cytosol], homoserine kinase activity (EC 2.7.1.39)
Where:
  homoserine = L-homoserine
  Homologues of GHMP kinases ATP-binding protein (LOC_OS02G58510.1) = any of Tritim_EIv0.3_1253590, Tritim_EIv0.3_0290030, Tritim_EIv0.3_1367470
Follows, from another pathway: homoserine dehydrogenase
Next: step 2

2. threonine synthase
Inputs: O-phospho-L-homoserine + H2O
Outputs: Pi + L-Thr
Location: cytosol
Enzyme or catalyst: threonine synthase, threonine synthase activity (EC 4.2.3.1)
Where:
  L-Thr = L-threonine zwitterion
  threonine synthase = any of Homologues of threonine synthase (LOC_OS01G49890.1), Homologues of threonine synthase (LOC_OS05G47640.1)
  Homologues of threonine synthase (LOC_OS01G49890.1) = any of Tritim_EIv0.3_0618920, Tritim_EIv0.3_0516580
  Homologues of threonine synthase (LOC_OS05G47640.1) = any of Tritim_EIv0.3_0083100, Tritim_EIv0.3_0168500, Tritim_EIv0.3_0083110

Members (8): Tritim_EIv0.3_0083100, Tritim_EIv0.3_0083110, Tritim_EIv0.3_0168500, Tritim_EIv0.3_0290030, Tritim_EIv0.3_0516580, Tritim_EIv0.3_0618920, Tritim_EIv0.3_1253590, Tritim_EIv0.3_1367470

Pathway: Threonine biosynthesis from homoserine
Plant Reactome R-TTI-1119262; GO: L-threonine biosynthetic process (GO:0009088)

Parent pathway: Amino acid biosynthesis